Organism: Halonotius pteroides. Proteins placed by automatic annotation (unreviewed entries).

Member: thymidylate synthase (EC 2.1.1.45). Genes: thyA (DP106_04170, A0A3A6QQD7)
  dUMP + (6R)-5,10-methylene-5,6,7,8-tetrahydrofolate = 7,8-dihydrofolate + dTMP [RHEA:12104]

Pathway: dTTP biosynthesis (pyrimidine metabolism) in Halonotius pteroides.
